A KEGG organism pathway
Organism: Eleftheria terrae (Prokaryotes > Bacteria > Betaproteobacteria > Eleftheria)
Derived from the reference map by orthology, which does not show that the pathway is active here.

[Reaction sequence 1 (genes listed for only part of it)]
1. L-Leucine <=> 4-Methyl-2-oxopentanoate. L-Leucine + 2-Oxoglutarate <=> 4-Methyl-2-oxopentanoate + L-Glutamate (R01090, EC 2.6.1.42). Catalysed by branched-chain amino acid aminotransferase: N7L95_16370, N7L95_16505.
2. 4-Methyl-2-oxopentanoate + Enzyme N6-(lipoyl)lysine => [Dihydrolipoyllysine-residue (2-methylpropanoyl)transferase] S-(3-methylbutanoyl)dihydrolipoyllysine. Reaction R07601 then R07602. No gene is listed for this step.
3. [Dihydrolipoyllysine-residue (2-methylpropanoyl)transferase] S-(3-methylbutanoyl)dihydrolipoyllysine => 3-Methylbutanoyl-CoA + Enzyme N6-(dihydrolipoyl)lysine. Reaction R04097. No gene is listed for this step.
4. Enzyme N6-(dihydrolipoyl)lysine => Enzyme N6-(lipoyl)lysine. Enzyme N6-(dihydrolipoyl)lysine + NAD+ <=> Enzyme N6-(lipoyl)lysine + NADH + H+ (R07618, EC 1.8.1.4). Catalysed by dihydrolipoyl dehydrogenase: lpdA (N7L95_04695), lpdA (N7L95_05680).
5. From the product of step 3: 3-Methylbutanoyl-CoA => 3-Methylcrotonyl-CoA. 3-Methylbutanoyl-CoA + FAD <=> 3-Methylcrotonyl-CoA + FADH2 (R04095, EC 1.3.8.4, 1.3.8.7). Catalysed by acyl-CoA dehydrogenase: N7L95_00595, N7L95_27920; isovaleryl-CoA dehydrogenase: N7L95_10860.
6. 3-Methylcrotonyl-CoA => 3-Methylglutaconyl-CoA. ATP + 3-Methylcrotonyl-CoA + HCO3- <=> ADP + Orthophosphate + 3-Methylglutaconyl-CoA (R04138, EC 6.4.1.4). Catalysed by 3-methylcrotonyl-CoA carboxylase alpha subunit: N7L95_10810; 3-methylcrotonyl-CoA carboxylase beta subunit: N7L95_10820.
7. 3-Methylglutaconyl-CoA <=> (S)-3-Hydroxy-3-methylglutaryl-CoA. (S)-3-Hydroxy-3-methylglutaryl-CoA <=> 3-Methylglutaconyl-CoA + H2O (R02085, EC 4.2.1.18). Catalysed by methylglutaconyl-CoA hydratase: N7L95_10815.
8. (S)-3-Hydroxy-3-methylglutaryl-CoA => Acetoacetate. (S)-3-Hydroxy-3-methylglutaryl-CoA <=> Acetyl-CoA + Acetoacetate (R01360, EC 4.1.3.4). Catalysed by hydroxymethylglutaryl-CoA lyase: N7L95_10805.

[Further reactions]
- Propanoyl-CoA => (S)-Methylmalonyl-CoA. ATP + Propanoyl-CoA + HCO3- <=> ADP + Orthophosphate + (S)-Methylmalonyl-CoA (R01859, EC 6.4.1.3). Catalysed by acetyl-CoA/propionyl-CoA/long-chain acyl-CoA carboxylase, biotin carboxylase, biotin carboxyl carrier protein: N7L95_27015.
- (S)-2-Methylbutanoyl-CoA => 2-Methylbut-2-enoyl-CoA. (S)-2-Methylbutanoyl-CoA + Acceptor <=> 2-Methylbut-2-enoyl-CoA + Reduced acceptor (R03172, EC 1.3.8.1, 1.3.8.7). Catalysed by butyryl-CoA dehydrogenase: N7L95_10830; acyl-CoA dehydrogenase: N7L95_00595, N7L95_27920.
- 2-Methylbut-2-enoyl-CoA => (2S,3S)-3-Hydroxy-2-methylbutanoyl-CoA. (2S,3S)-3-Hydroxy-2-methylbutanoyl-CoA <=> 2-Methylbut-2-enoyl-CoA + H2O (R04204, EC 4.2.1.17). Catalysed by enoyl-CoA hydratase: N7L95_09620; 3-hydroxyacyl-CoA dehydrogenase / enoyl-CoA hydratase / 3-hydroxybutyryl-CoA epimerase: N7L95_24730.
- (2S,3S)-3-Hydroxy-2-methylbutanoyl-CoA <=> 2-Methylacetoacetyl-CoA. (2S,3S)-3-Hydroxy-2-methylbutanoyl-CoA + NAD+ <=> 2-Methylacetoacetyl-CoA + NADH + H+ (R04203, EC 1.1.1.35). Catalysed by 3-hydroxyacyl-CoA dehydrogenase / enoyl-CoA hydratase / 3-hydroxybutyryl-CoA epimerase: N7L95_24730.
- 2-Methylacetoacetyl-CoA => Propanoyl-CoA + Acetyl-CoA. Propanoyl-CoA + Acetyl-CoA <=> CoA + 2-Methylacetoacetyl-CoA (R00927, EC 2.3.1.16). Catalysed by acetyl-CoA acyltransferase: N7L95_02410, N7L95_09850.
- Acetyl-CoA <=> Acetoacetyl-CoA. 2 Acetyl-CoA <=> CoA + Acetoacetyl-CoA (R00238, EC 2.3.1.16, 2.3.1.9). Catalysed by acetyl-CoA C-acetyltransferase: N7L95_02410, N7L95_03790, N7L95_10845, N7L95_24735; acetyl-CoA acyltransferase: N7L95_02410, N7L95_09850.
- 2-Methylpropanoyl-CoA => 2-Methylprop-2-enoyl-CoA. 2-Methylpropanoyl-CoA + Acceptor <=> 2-Methylprop-2-enoyl-CoA + Reduced acceptor (R02661, EC 1.3.8.1, 1.3.8.7). Catalysed by butyryl-CoA dehydrogenase: N7L95_10830; acyl-CoA dehydrogenase: N7L95_00595, N7L95_27920.
- 2-Methylprop-2-enoyl-CoA => (S)-3-Hydroxyisobutyryl-CoA. 2-Methylprop-2-enoyl-CoA + H2O <=> (S)-3-Hydroxyisobutyryl-CoA (R04224, EC 4.2.1.17). Catalysed by enoyl-CoA hydratase: N7L95_09620; 3-hydroxyacyl-CoA dehydrogenase / enoyl-CoA hydratase / 3-hydroxybutyryl-CoA epimerase: N7L95_24730.
- (S)-3-Hydroxyisobutyrate <=> (S)-Methylmalonate semialdehyde. (S)-3-Hydroxyisobutyrate + NAD+ <=> (S)-Methylmalonate semialdehyde + NADH + H+ (R05066, EC 1.1.1.31). Catalysed by 3-hydroxyisobutyrate dehydrogenase: mmsB (N7L95_03260).
- Methylmalonate => (R)-Methylmalonyl-CoA. Methylmalonate + CoA + ATP <=> (R)-Methylmalonyl-CoA + AMP + Diphosphate (R03383, EC 6.2.1.-). Catalysed by malonyl-CoA/methylmalonyl-CoA synthetase: N7L95_15730.
- 3-Methylcrotonyl-CoA <=> 3-Hydroxyisovaleryl-CoA. 3-Hydroxyisovaleryl-CoA <=> 3-Methylcrotonyl-CoA + H2O (R04137, EC 4.2.1.17). Catalysed by enoyl-CoA hydratase: N7L95_09620; 3-hydroxyacyl-CoA dehydrogenase / enoyl-CoA hydratase / 3-hydroxybutyryl-CoA epimerase: N7L95_24730.
- Acetoacetate <=> Acetoacetyl-CoA. Succinyl-CoA + Acetoacetate <=> Succinate + Acetoacetyl-CoA (R00410, EC 2.8.3.5). Catalysed by 3-oxoacid CoA-transferase subunit A: N7L95_23530; 3-oxoacid CoA-transferase subunit B: N7L95_23535.
- L-Valine <=> 3-Methyl-2-oxobutanoic acid. L-Valine + 2-Oxoglutarate <=> 3-Methyl-2-oxobutanoic acid + L-Glutamate (R01214, EC 2.6.1.42). Catalysed by branched-chain amino acid aminotransferase: N7L95_16370, N7L95_16505.
- 2-Methyl-3-oxopropanoate => Propanoyl-CoA. 2-Methyl-3-oxopropanoate + CoA + NAD+ <=> Propanoyl-CoA + CO2 + NADH + H+ (R00922, EC 1.2.1.27). Catalysed by malonate-semialdehyde dehydrogenase (acetylating) / methylmalonate-semialdehyde dehydrogenase: N7L95_15935.
- L-Isoleucine <=> (S)-3-Methyl-2-oxopentanoic acid. L-Isoleucine + 2-Oxoglutarate <=> (S)-3-Methyl-2-oxopentanoic acid + L-Glutamate (R02199, EC 2.6.1.42). Catalysed by branched-chain amino acid aminotransferase: N7L95_16370, N7L95_16505.
- L-3-Aminoisobutanoate <=> (S)-Methylmalonate semialdehyde. L-Alanine + (S)-Methylmalonate semialdehyde <=> Pyruvate + L-3-Aminoisobutanoate (R04187, EC 2.6.1.18). Catalysed by beta-alanine--pyruvate transaminase: N7L95_01195.

The pathway described above: Valine, leucine and isoleucine degradation - Eleftheria terrae
KEGG pathway etb00280
Class: Metabolism > Amino acid metabolism
